Drought escape (DE) via ABA-dependent pathway

Organism: Glycine max
Source: Plant Reactome R-GMA-9928995

Inferred computationally, by protein orthology, from the curated rice pathway; names of forms and residue numbers follow that pathway's proteins.

Parent pathway: Mild drought

Steps (the source gives no order):

Step 1: Expression of Ehd2 (ABA-dependent)
Outputs: Homologues of Ehd2
Takes place in: nucleoplasm
Where:
  Homologues of Ehd2 = any of LOC100812496, LOC100780056, LOC100788975, LOC100812334

Step 2: Expression of PhyB (ABA-dependent)
Outputs: Homologues of PfrB
Takes place in: nucleoplasm
Inhibited by: ABA
Where:
  Homologues of PfrB = any of LOC100794865, PHYB
  ABA = (+)-abscisate

Step 3: Expression of TOC1 (ABA-dependent)
Outputs: Homologues of TOC1
Takes place in: nucleoplasm
Where:
  Homologues of TOC1 = any of LOC100799728, LOC100786522, GLYMA_06G196200, LOC100813917

Members (10): GLYMA_06G196200, LOC100780056, LOC100786522, LOC100788975, LOC100794865, LOC100799728, LOC100812334, LOC100812496, LOC100813917, PHYB